# Protein homeostasis > ubiquitin-proteasome system > ubiquitin-fold protein deconjugation > ubiquitin deconjugation > OTU deubiquitinase activities

Organism: Acer truncatum
Source: MapMan bin assignment (PLAZA 5.0)

Protein homeostasis > ubiquitin-proteasome system > ubiquitin-fold protein deconjugation > ubiquitin deconjugation > OTU deubiquitinase activities > deubiquitinase (OTU1) (1):
- Atru.chr12.1413

Protein homeostasis > ubiquitin-proteasome system > ubiquitin-fold protein deconjugation > ubiquitin deconjugation > OTU deubiquitinase activities > deubiquitinase (OTU3-4) (4):
Atru.chr1.939 Atru.chr11.2289 Atru.chr12.962 Atru.chr8.2138

Protein homeostasis > ubiquitin-proteasome system > ubiquitin-fold protein deconjugation > ubiquitin deconjugation > OTU deubiquitinase activities > deubiquitinase (OTU5) (1):
- Atru.chr4.1184

Protein homeostasis > ubiquitin-proteasome system > ubiquitin-fold protein deconjugation > ubiquitin deconjugation > OTU deubiquitinase activities > deubiquitinase (OTU6-12) (7):
Atru.chr12.823, Atru.chr3.290, Atru.chr3.3173, Atru.chr3.3584, Atru.chr6.2733, Atru.chr8.1835, Atru.chr8.970

Identifier: 19.2.3.1.2
Parent bin: Protein homeostasis > ubiquitin-proteasome system > ubiquitin-fold protein deconjugation > ubiquitin deconjugation
Child terms with annotated genes: Protein homeostasis > ubiquitin-proteasome system > ubiquitin-fold protein deconjugation > ubiquitin deconjugation > OTU deubiquitinase activities > deubiquitinase (OTU1) (1); Protein homeostasis > ubiquitin-proteasome system > ubiquitin-fold protein deconjugation > ubiquitin deconjugation > OTU deubiquitinase activities > deubiquitinase (OTU3-4) (4); Protein homeostasis > ubiquitin-proteasome system > ubiquitin-fold protein deconjugation > ubiquitin deconjugation > OTU deubiquitinase activities > deubiquitinase (OTU5) (1); Protein homeostasis > ubiquitin-proteasome system > ubiquitin-fold protein deconjugation > ubiquitin deconjugation > OTU deubiquitinase activities > deubiquitinase (OTU6-12) (7)
